A KEGG organism pathway
Organism: Nordella sp. HKS 07 (Prokaryotes > Bacteria > Alphaproteobacteria > Nordella)
Projected from a reference pathway through KEGG orthologs, so not all of it need apply to this organism.

Reaction sequence 1:
(1) Phosphatidylethanolamine => Phosphatidyl-N-methylethanolamine. S-Adenosyl-L-methionine + Phosphatidylethanolamine <=> S-Adenosyl-L-homocysteine + Phosphatidyl-N-methylethanolamine (R02056, EC 2.1.1.17). Catalysed by phosphatidylethanolamine/phosphatidyl-N-methylethanolamine N-methyltransferase: G5V57_02270, G5V57_02275.
(2) Phosphatidyl-N-methylethanolamine => Phosphatidyl-N-dimethylethanolamine. S-Adenosyl-L-methionine + Phosphatidyl-N-methylethanolamine <=> S-Adenosyl-L-homocysteine + Phosphatidyl-N-dimethylethanolamine (R03424, EC 2.1.1.71). Catalysed by phosphatidylethanolamine/phosphatidyl-N-methylethanolamine N-methyltransferase: G5V57_02270, G5V57_02275.
(3) Phosphatidyl-N-dimethylethanolamine => Phosphatidylcholine. S-Adenosyl-L-methionine + Phosphatidyl-N-dimethylethanolamine <=> S-Adenosyl-L-homocysteine + Phosphatidylcholine (R01320, EC 2.1.1.71). Catalysed by phosphatidylethanolamine/phosphatidyl-N-methylethanolamine N-methyltransferase: G5V57_02270, G5V57_02275.

Reaction sequence 2:
(1) Phosphatidate => CDP-diacylglycerol. CTP + Phosphatidate <=> Diphosphate + CDP-diacylglycerol (R01799, EC 2.7.7.41). Catalysed by phosphatidate cytidylyltransferase: G5V57_27925.
(2) CDP-diacylglycerol => Phosphatidylserine. CDP-diacylglycerol + L-Serine <=> CMP + Phosphatidylserine (R01800, EC 2.7.8.8). Catalysed by CDP-diacylglycerol---serine O-phosphatidyltransferase: G5V57_22040, pssA (G5V57_22735).
(3) Phosphatidylserine => Phosphatidylethanolamine. Phosphatidylserine <=> Phosphatidylethanolamine + CO2 (R02055, EC 4.1.1.65). Catalysed by phosphatidylserine decarboxylase: G5V57_22035.

Further reactions:
  Phosphatidylcholine => Choline phosphate + 1,2-Diacyl-sn-glycerol. Phosphatidylcholine + H2O <=> 1,2-Diacyl-sn-glycerol + Choline phosphate (R01312, EC 3.1.4.3). Catalysed by phospholipase C: G5V57_23260.
  sn-Glycero-3-phosphocholine => sn-Glycerol 3-phosphate + Choline. sn-Glycero-3-phosphocholine + H2O <=> Choline + sn-Glycerol 3-phosphate (R01030, EC 3.1.4.46). Catalysed by glycerophosphoryl diester phosphodiesterase: G5V57_17875, G5V57_21350.
  sn-Glycerol 3-phosphate <=> Glycerone phosphate. sn-Glycerol 3-phosphate + NAD+ <=> Glycerone phosphate + NADH + H+ (R00842, EC 1.1.1.94). Catalysed by glycerol-3-phosphate dehydrogenase (NAD(P)+): G5V57_09355, G5V57_09920.
  1-Acyl-sn-glycerol 3-phosphate => Phosphatidate. Phosphatidate + CoA <=> 1-Acyl-sn-glycerol 3-phosphate + Acyl-CoA (R02241, EC 2.3.1.51). Catalysed by 1-acyl-sn-glycerol-3-phosphate acyltransferase: G5V57_10800.
  Glycerone phosphate => sn-Glycerol 1-phosphate. sn-Glycerol 1-phosphate + NAD+ <=> Glycerone phosphate + NADH + H+ (R05679, EC 1.1.1.261). Catalysed by glycerol-1-phosphate dehydrogenase [NAD(P)+]: G5V57_01505, G5V57_09365, G5V57_15275.
  Glycerone phosphate => sn-Glycerol 1-phosphate. sn-Glycerol 1-phosphate + NADP+ <=> Glycerone phosphate + NADPH + H+ (R05680, EC 1.1.1.261). Catalysed by glycerol-1-phosphate dehydrogenase [NAD(P)+]: G5V57_01505, G5V57_09365, G5V57_15275.
  sn-Glycerol 3-phosphate <=> Glycerone phosphate. sn-Glycerol 3-phosphate + NADP+ <=> Glycerone phosphate + NADPH + H+ (R00844, EC 1.1.1.94). Catalysed by glycerol-3-phosphate dehydrogenase (NAD(P)+): G5V57_09355, G5V57_09920.
  sn-Glycerol 3-phosphate <=> Glycerone phosphate. sn-Glycerol 3-phosphate + FAD <=> Glycerone phosphate + FADH2 (R00848, EC 1.1.5.3). Catalysed by glycerol-3-phosphate dehydrogenase: G5V57_00215, glpD (G5V57_05685).
  sn-Glycerol 3-phosphate => 1-Acyl-sn-glycerol 3-phosphate. Acyl phosphate + sn-Glycerol 3-phosphate <=> 1-Acyl-sn-glycerol 3-phosphate + Orthophosphate (R12241, EC 2.3.1.275). Catalysed by acyl phosphate:glycerol-3-phosphate acyltransferase: plsY (G5V57_27310).
  Phosphatidylethanolamine => Ethanolamine phosphate + 1,2-Diacyl-sn-glycerol. Phosphatidylethanolamine + H2O <=> 1,2-Diacyl-sn-glycerol + Ethanolamine phosphate (R02052, EC 3.1.4.3). Catalysed by phospholipase C: G5V57_23260.
  sn-Glycero-3-phosphoethanolamine => Ethanolamine + sn-Glycerol 3-phosphate. sn-Glycero-3-phosphoethanolamine + H2O <=> Ethanolamine + sn-Glycerol 3-phosphate (R01470, EC 3.1.4.46). Catalysed by glycerophosphoryl diester phosphodiesterase: G5V57_17875, G5V57_21350.
  2-Acyl-sn-glycero-3-phosphoethanolamine => Phosphatidylethanolamine. Acyl-[acyl-carrier protein] + 2-Acyl-sn-glycero-3-phosphoethanolamine <=> Acyl-carrier protein + Phosphatidylethanolamine (R04864, EC 2.3.1.40). Catalysed by acyl-[acyl-carrier-protein]-phospholipid O-acyltransferase / long-chain-fatty-acid--[acyl-carrier-protein] ligase: G5V57_06985.
  CDP-diacylglycerol => Phosphatidylglycerophosphate. CDP-diacylglycerol + sn-Glycerol 3-phosphate <=> CMP + Phosphatidylglycerophosphate (R01801, EC 2.7.8.5). Catalysed by CDP-diacylglycerol---glycerol-3-phosphate 3-phosphatidyltransferase: pgsA (G5V57_01190).
  Phosphatidylglycerol => 1,2-Diacyl-sn-glycerol + 1,2-Diacyl-sn-glycerol. Phosphatidylglycerol + H2O <=> 1,2-Diacyl-sn-glycerol + sn-Glycerol 3-phosphate (R02027, EC 3.1.4.3). Catalysed by phospholipase C: G5V57_23260.
  CDP-diacylglycerol + Phosphatidylglycerol => Cardiolipin. Phosphatidylglycerol + CDP-diacylglycerol <=> Cardiolipin + CMP (R02030, EC 2.7.8.41). Catalysed by cardiolipin synthase (CMP-forming): G5V57_25110.
  Phosphatidylglycerol => Cardiolipin. 2 Phosphatidylglycerol <=> Cardiolipin + Glycerol (R07390, EC 2.7.8.-). Catalysed by cardiolipin synthase A/B: G5V57_18160.

Other genes on the map:
  G5V57_03765: alpha/beta hydrolase [K01048; EC 3.1.1.5]

This pathway is Glycerophospholipid metabolism - Nordella sp. HKS 07.
KEGG pathway noh00564
Class: Metabolism > Lipid metabolism

Modules complete in this genome:
  Phosphatidylcholine (PC) biosynthesis, PE => PC (M00091)
  Phosphatidylethanolamine (PE) biosynthesis, PA => PS => PE (M00093)
